D-tagatose 6-phosphate degradation in Massiliimicrobium timonense

Class: Carbohydrate metabolism. Proteins placed by automatic annotation (unreviewed entries).

Sub-pathway: D-glyceraldehyde 3-phosphate and glycerone phosphate from D-tagatose 6-phosphate
Step 1 of 2: tagatose-6-phosphate kinase (EC 2.7.1.144). Genes: B5E75_00540 (A0A1Y4T385)
  D-tagatofuranose 6-phosphate + ATP = D-tagatofuranose 1,6-bisphosphate + ADP + H(+) [RHEA:12420]
